Organism: Aspergillus leporis. Proteins placed by automatic annotation (unreviewed entries).

Sub-pathway: S-methyl-5-thio-alpha-D-ribose 1-phosphate from S-methyl-5'-thioadenosine (phosphorylase route)
Step 1 of 1: S-methyl-5'-thioadenosine phosphorylase (EC 2.4.2.28). Genes: BDV29DRAFT_193568 (A0A5N5WRW9)
  S-methyl-5'-thioadenosine + phosphate = 5-(methylsulfanyl)-alpha-D-ribose 1-phosphate + adenine [RHEA:11852]

Sub-pathway: L-methionine from S-methyl-5-thio-alpha-D-ribose 1-phosphate
Step 1 of 6: S-methyl-5-thioribose-1-phosphate isomerase (EC 5.3.1.23). Genes: MRI1 (BDV29DRAFT_180535, A0A5N5WU20)
  5-(methylsulfanyl)-alpha-D-ribose 1-phosphate = 5-(methylsulfanyl)-D-ribulose 1-phosphate [RHEA:19989]
Step 2 of 6: methylthioribulose 1-phosphate dehydratase (EC 4.2.1.109). Genes: MDE1 (BDV29DRAFT_165011, A0A5N5XEK2)
  5-(methylsulfanyl)-D-ribulose 1-phosphate = 5-methylsulfanyl-2,3-dioxopentyl phosphate + H2O [RHEA:15549]
Step 5 of 6: acireductone dioxygenase (Ni(2+)-requiring) (EC 1.13.11.53); acireductone dioxygenase (Fe(2+)-requiring) (EC 1.13.11.54). Genes: ADI1 (BDV29DRAFT_182856, A0A5N5WLF3)
  1,2-dihydroxy-5-(methylsulfanyl)pent-1-en-3-one + O2 = 3-(methylsulfanyl)propanoate + CO + formate + 2 H(+) [RHEA:14161]
  1,2-dihydroxy-5-(methylsulfanyl)pent-1-en-3-one + O2 = 4-methylsulfanyl-2-oxobutanoate + formate + 2 H(+) [RHEA:24504]

Pathway: L-methionine biosynthesis via salvage pathway (amino-acid biosynthesis) in Aspergillus leporis.
